A KEGG organism pathway
Organism: Pyrus communis (pear) (Eukaryotes > Plants > Eudicots > Rose family)
Derived from the reference map by orthology, which does not show that the pathway is active here.
Only part of this genome's gene assignments is listed here.

[Genes]
137720856: DNA replication licensing factor MCM7 [K02210; EC 5.6.2.3]
137733192: DNA polymerase alpha catalytic subunit-like [K02320; EC 2.7.7.7]
137746620: DNA polymerase alpha catalytic subunit-like [K02320; EC 2.7.7.7]
DPB2 (137711646): DNA polymerase epsilon subunit 2 [K02325; EC 2.7.7.7]
NF-YB11 (137742277): DNA polymerase epsilon subunit 3 [K02326; EC 2.7.7.7]
137734843: DNA polymerase delta subunit 1 [K02327; EC 2.7.7.7]
POLD2 (137745549): DNA polymerase delta subunit 2 [K02328]
POLGAMMA2 (137743586): DNA polymerase I [K02335; EC 2.7.7.7]
137732364: DNA replication licensing factor MCM2-like [K02540; EC 5.6.2.3]
137711148: DNA primase small subunit [K02684; EC 2.7.7.102]
137737940: DNA primase large subunit [K02685]
137716359: uncharacterized protein [K03504]
137743560: uncharacterized protein isoform X1 [K03504]
137722583: flap endonuclease-1 [K04799; EC 3.1.-.-]
137711055: replication protein A 70 kDa DNA-binding subunit E [K07466]
137711384: replication protein A 70 kDa DNA-binding subunit B-like [K07466]
137713866: replication protein A 70 kDa DNA-binding subunit B-like [K07466]
137716136: replication protein A 70 kDa DNA-binding subunit A-like [K07466]
137747378: replication protein A 70 kDa DNA-binding subunit A-like [K07466]
EMB2411 (137735404): DNA replication ATP-dependent helicase/nuclease Dna2 [K10742; EC 5.6.2.3, 3.1.-.-]
137747691: ribonuclease H2 subunit A [K10743; EC 3.1.26.4]
137715379: DNA ligase 1 [K10747; EC 6.5.1.1, 6.5.1.6, 6.5.1.7]
137734829: replication factor C subunit 1-like isoform X1 [K10754]
RFC2 (137723390): replication factor C subunit 2 [K10755]
137716757: replication factor C subunit 3-like [K10756]
137745617: replication factor C subunit 3-like [K10756]
137747803: uncharacterized protein [K10756]
137747963: uncharacterized protein [K10756]

This pathway is DNA replication - Pyrus communis (pear).
KEGG pathway pcox03030
Class: Genetic Information Processing > Replication and repair
